jasmonoyl-L-isoleucine inactivation

Organism: Cucumis melo
Source: MuskmelonCyc enzyme list, placed on PMN pathways by enzyme name (computationally predicted pathway/genome database)

Identifier: PWY-7859
Pathway class: Metabolite Inactivation
Linked pathways: (+)-7-epi-jasmonoyl-L-isoleucine -> jasmonoyl-amino acid conjugates biosynthesis I
Expected taxonomic range: Viridiplantae
Expected taxonomic range: Viridiplantae
References: PMID 27459369, 17995915, 21576464, 25210037, 24467969, 12637544

Summary (from the reference record of this pathway):
Jasmonates, including the conjugate jasmonoyl-L-isoleucine (JA-ILe), are an important class of compounds, related to jasmonic acid, found in many, if not all, plant species. These compounds may participate in a number of biological processes including resistance to herbivores and some pathogens, senescence, reproductive development, and protection against ozone [PMID 16807821, 17513307, 19025383]. The hormonal action of jasmonate is controlled by the precise balance between its biosynthesis and inactivation. One of the main inactivation pathways is the oxidation of jasmonoyl-L-isoleucine at the C-12 position. Three successive oxidation steps, catalyzed by cytochromes P450 CYP94B3 and CYP94C1, can convert the compound to (+)-7-epi-12-hydroxyjasmonoyl-L-isoleucine (12-OHJA), (+)-7-epi-12-oxojasmonoyl-L-isoleucine and (+)-7-epi-12-hydroxy-12-oxojasmonoyl-L-isoleucine [PMID 22215670, 26164240]. The biological role of 12-OHJA is ambiguous. It has been shown to induce tuber formation in potatoes. It appears not to effect root growth and germination in tomato [PMID 17995915], although it does prompt distinct sets of transcriptional changes in that plant [PMID 17995915]. 12OH-JA-Ile is less effective than JA-Ile in promoting COI1-JAZ interaction, although it still maintains some activity as a receptor ligand [PMID 21576464]. 12COOH-JA-Ile, on the other hand, is completely inactive in promoting COI1-JAZ interaction [PMID 25210037]. A branching point exists at the level of (+)-7-epi-12-hydroxyjasmonoyl-L-isoleucine due to the action of hydrolases encoded by the ILL4 and ILL6 genes, which liberate the isoleucyl group, generating cis-tuberonic acid, which so far appears to be inactive. cis-tuberonic acid is known to be sulfated into a 12-hydroxyjasmonate sulfate (12-OHJA) [PMID 17995915] and glucosylated into cis-tuberonic acid glucoside [PMID 24467969]. No biological activity has been attributed to the sulfated 12-OHJA derivative. Unlike methyl JA, a 12-hydroxyjasmonate sulfate does not inhibit germination or root elongation in tomato seedlings [PMID 17995915]. Its fate is also not clear, but it is not likely to be a hydrolyzable storage form of hydroxyjasmonate because the Arabidopsis genome is not predicted to encode sulfatases [PMID 12637544].

Reaction steps:
1. (+)-7-epi-jasmonoyl-L-isoleucine + NADPH + dioxygen + H+ => (+)-7-epi-12-hydroxyjasmonoyl-L-isoleucine + NADP+ + H2O (EC 1.14.13; RXN-12421)
   enzyme: jasmonoyl-L-amino acid 12-hydroxylase, encoded by MELO3C014879.2, MELO3C026212.2, MELO3C030719.2, MELO3C030990.2
2. (+)-7-epi-12-hydroxyjasmonoyl-L-isoleucine + a reduced [NADPH-hemoprotein reductase] + dioxygen => (+)-7-epi-12-oxojasmonoyl-L-isoleucine + an oxidized [NADPH-hemoprotein reductase] + 2 H2O (RXN-18479)
   no enzyme is linked to this step in the database
3. (+)-7-epi-12-oxojasmonoyl-L-isoleucine + a reduced [NADPH-hemoprotein reductase] + dioxygen => (+)-7-epi-12-hydroxy-12-oxojasmonoyl-L-isoleucine + H2O + an oxidized [NADPH-hemoprotein reductase] + H+ (RXN-18480)
   no enzyme is linked to this step in the database
4. (+)-7-epi-12-hydroxyjasmonoyl-L-isoleucine + H2O => cis-tuberonic acid + L-isoleucine (EC 3.5.1.127; RXN-18481)
   enzyme: jasmonoyl-L-isoleucine hydrolase, encoded by MELO3C000450.2, MELO3C012027.2, MELO3C015432.2, MELO3C010623.2, MELO3C013026.2
   follows step 1
5. UDP-α-D-glucose + cis-tuberonic acid => cis-tuberonic acid glucoside + UDP + H+ (EC 2.4.1.-; RXN-18482)
   no enzyme is linked to this step in the database
6. tuberonic acid + 3'-phosphoadenylyl-sulfate => adenosine 3',5'-bisphosphate + a 12-hydroxyjasmonate sulfate + H+ (EC 2.8.2; RXN-10451)
   no enzyme is linked to this step in the database
   follows step 4

Genes (9): MELO3C014879.2, MELO3C026212.2, MELO3C030719.2, MELO3C030990.2, MELO3C000450.2, MELO3C012027.2, MELO3C015432.2, MELO3C010623.2, MELO3C013026.2
